superpathway of sucrose and starch metabolism I (non-photosynthetic tissue)

Organism: Chromochloris zofingiensis
Source: CzofingiensisCyc enzyme list, placed on PMN pathways by enzyme name (computationally predicted pathway/genome database)

Steps:
1. α-D-glucose 6-phosphate <=> β-D-glucose 6-phosphate (EC 5.1.3.15; GLUCOSE-6-PHOSPHATE-1-EPIMERASE-RXN; spontaneous)
   enzyme: D-glucose 6-phosphate 1-epimerase, encoded by Cz02g22020, Cz13g07150
2. UDP-α-D-glucose + diphosphate <=> α-D-glucopyranose 1-phosphate + UTP + H+ (EC 2.7.7.64, 2.7.7.9; GLUC1PURIDYLTRANS-RXN)
   no enzyme is linked to this step in the database
[starch biosynthesis]
3. β-D-fructofuranose 6-phosphate <=> α-D-glucose 6-phosphate (EC 5.3.1.9; PGLUCISOM-RXN)
   enzyme: glucose-6-phosphate isomerase, encoded by Cz01g30020
4. D-glucopyranose 6-phosphate <=> α-D-glucopyranose 1-phosphate (EC 5.4.2.2; PHOSPHOGLUCMUT-RXN)
   enzyme: phosphoglucomutase, encoded by Cz04g03150, Cz14g09010, Cz15g21100
5. H+ + α-D-glucopyranose 1-phosphate + ATP => ADP-α-D-glucose + diphosphate (EC 2.7.7.27; GLUC1PADENYLTRANS-RXN)
   enzyme: glucose-1-phosphate adenylyltransferase, encoded by Cz11g15060, Cz09g01170, Cz01g23260
6. ADP-α-D-glucose + a (1→4)-α-D-glucan => ADP + a (1→4)-α-D-glucan (EC 2.4.1.21; GLYCOGENSYN-RXN)
   enzyme: glycogen synthase, encoded by Cz03g20050, Cz01g24310, Cz15g15130, Cz12g15250, Cz08g27030, Cz02g22150
7. a (1→4)-α-D-glucan => a (1,6)-α-D-glucosyl-(1,4)-α-glucan (EC 2.4.1.18; RXN-14371)
   enzyme: 1,4-alpha-glucan branching enzyme, encoded by Cz03g10180, Cz09g12180
8. n (1,6)-α-D-glucosyl-(1,4)-α-glucan + n H2O => n maltooligosaccharide + n (1,6)-α-D-glucosyl-(1,4)-α-glucan (EC 3.2.1.68; RXN-14380)
   enzyme: Isoamylase, encoded by Cz14g25220, Cz03g36130, Cz10g16050
9. n (1,6)-α-D-glucosyl-(1,4)-α-glucan => n amylopectin (RXN-14374; location: chloroplast stroma)
   no enzyme is linked to this step in the database
10. ADP-α-D-glucose + n (1→4)-α-D-glucan => ADP + n α-amylose (EC 2.4.1.242; RXN-14378)
   no enzyme is linked to this step in the database
   follows step 6
11. n α-amylose => n amylopectin (EC 2.4.1.18; RXN-14372)
   no enzyme is linked to this step in the database
12. n amylopectin + α-amylose => n starch (RXN-14373)
   no enzyme is linked to this step in the database
   follows step 10, 9
[sucrose degradation III (sucrose invertase)]
13. sucrose + H2O => β-D-fructofuranose + D-glucopyranose (EC 3.2.1.26, 3.2.1.48; 3.2.1.48-RXN)
   no enzyme is linked to this step in the database
14. D-glucopyranose + ATP => D-glucopyranose 6-phosphate + ADP + H+ (EC 2.7.1.1, 2.7.1.2; GLUCOKIN-RXN)
   enzyme: hexokinase, encoded by Cz07g26230, Cz13g07170, Cz15g01050
   enzyme: glucokinase, encoded by Cz06g03010
15. β-D-fructofuranose + ATP => H+ + β-D-fructofuranose 6-phosphate + ADP (EC 2.7.1.4; FRUCTOKINASE-RXN)
   enzyme: fructokinase, encoded by Cz05g05080
   follows step 13

Genes (25): Cz02g22020, Cz13g07150, Cz01g30020, Cz04g03150, Cz14g09010, Cz15g21100, Cz11g15060, Cz09g01170, Cz01g23260, Cz03g20050, Cz01g24310, Cz15g15130, Cz12g15250, Cz08g27030, Cz02g22150, Cz03g10180, Cz09g12180, Cz14g25220, Cz03g36130, Cz10g16050, Cz07g26230, Cz13g07170, Cz15g01050, Cz06g03010, Cz05g05080

Identifier: PWYQT-4466
Sub-pathways: starch biosynthesis; sucrose degradation III (sucrose invertase)
Evidence in the reference record: computational
